Adenosylcobalamin biosynthesis in Paraburkholderia tuberum

Class: Cofactor biosynthesis. Proteins placed by automatic annotation (unreviewed entries).

Sub-pathway: cob(II)yrinate a,c-diamide from precorrin-2 (aerobic route)
Step 1 of 10: precorrin-2 C(20)-methyltransferase (EC 2.1.1.130). Genes: SAMN05445850_6368 (A0A1H1K337)
  precorrin-2 + S-adenosyl-L-methionine = precorrin-3A + S-adenosyl-L-homocysteine + H(+) [RHEA:16841]

Sub-pathway: cob(II)yrinate a,c-diamide from sirohydrochlorin (anaerobic route)
Step 6 of 10: cobalt-precorrin-5B (C(1))-methyltransferase (EC 2.1.1.195). Genes: cbiD (SAMN05445850_6373, A0A1H1K373)
  Co-precorrin-5B + S-adenosyl-L-methionine = Co-precorrin-6A + S-adenosyl-L-homocysteine [RHEA:26285]

Sub-pathway: adenosylcobalamin from cob(II)yrinate a,c-diamide
Step 2 of 7: corrinoid adenosyltransferase (EC 2.5.1.17). Genes: SAMN05445850_3773 (A0A1H1IWK7)
  2 cob(II)yrinate a,c diamide + reduced [electron-transfer flavoprotein] + 2 ATP = 2 adenosylcob(III)yrinate a,c-diamide + 2 triphosphate + oxidized [electron-transfer flavoprotein] + 3 H(+) [RHEA:11528]
  2 cob(II)alamin + reduced [electron-transfer flavoprotein] + 2 ATP = 2 adenosylcob(III)alamin + 2 triphosphate + oxidized [electron-transfer flavoprotein] + 3 H(+) [RHEA:28671]
Step 5 of 7: adenosylcobinamide-phosphate guanylyltransferase (EC 2.7.7.62); adenosylcobinamide kinase (EC 2.7.1.156). Genes: SAMN05445850_2338 (A0A1H1FB74)
  adenosylcob(III)inamide phosphate + GTP + H(+) = adenosylcob(III)inamide-GDP + diphosphate [RHEA:22712]
  adenosylcob(III)inamide + GTP = adenosylcob(III)inamide phosphate + GDP + H(+) [RHEA:15765]
  adenosylcob(III)inamide + ATP = adenosylcob(III)inamide phosphate + ADP + H(+) [RHEA:15769]
Step 7 of 7: adenosylcobinamide-GDP ribazoletransferase (EC 2.7.8.26). Genes: cobS (SAMN05445850_2333, A0A1H1FBJ9)
  alpha-ribazole + adenosylcob(III)inamide-GDP = adenosylcob(III)alamin + GMP + H(+) [RHEA:16049]
  alpha-ribazole 5'-phosphate + adenosylcob(III)inamide-GDP = adenosylcob(III)alamin 5'-phosphate + GMP + H(+) [RHEA:23560]

Not placed at a step:
Member: threonine-phosphate decarboxylase (EC 4.1.1.81). Genes: SAMN05445850_2336 (A0A1H1FAZ5)
  O-phospho-L-threonine + H(+) = (R)-1-aminopropan-2-yl phosphate + CO2 [RHEA:11492]
Other members. Genes: cobD (SAMN05445850_0583, A0A1H1ARD0), cobD (SAMN05445850_2337, A0A1H1FAH2), cobQ (SAMN05445850_2339, A0A1H1FAP2), SAMN05445850_6367 (A0A1H1K297), SAMN05445850_6369 (A0A1H1K2B8), SAMN05445850_6374 (A0A1H1K2V5), SAMN05445850_6372 (A0A1H1K3J6), SAMN05445850_6375 (A0A1H1K3K7)
